Vitamin B12 metabolism in Collinsella aerofaciens ERR2221153
Subsystem of AGORA2 Collinsella aerofaciens ERR2221153, a genome-scale metabolic model of Collinsella aerofaciens ERR2221153, version 2.01. It holds 11 reactions and 1 gene.

reaction | equation | compartment | EC | gene rule | PMID
CBIAT: Cobinamide adenyltransferase | ATP + Cobinamide + H+ <=> Adenosyl cobinamide + triphosphate(5-) | cytosol | 2.5.1.17 | ERR2221153.contigs.RAST.CDS.1086 | -
ADOCBIK: Adenosyl cobinamide kinase | Adenosyl cobinamide + ATP => Adenosyl cobinamide phosphate + ADP + H+ | cytosol | 2.7.1.156 | - | -
ACBIPGT: Adenosyl cobinamide phosphate guanyltransferase | Adenosyl cobinamide phosphate + GTP + H+ => Adenosine-GDP-cobinamide + Diphosphate | cytosol | 2.7.1.156 | - | -
ADOCBLS: Adenosylcobalamin 5-phosphate synthase | Adenosine-GDP-cobinamide + N1-(alpha-D-ribosyl)-5,6-dimethylbenzimidazole => Adenosylcobalamin + GMP + H+ | cytosol | 3.1.3.73 | - | -
CPPPGO2: Oxygen Independent coproporphyrinogen-III oxidase | 2 S-Adenosyl-L-methionine + Coproporphyrinogen III => 2 CO2 + 2 5-Deoxyadenosine + 2 L-methionine + Protoporphyrinogen IX | cytosol | 1.3.99.22 | - | -
PPPGO3: protoporphyrinogen oxidase (anaerobic) | 3 Fumarate + Protoporphyrinogen IX => Protoporphyrin + 3 Succinate | cytosol | 1.3.3.4 | - | -
CYRDAAT: cob(I)yrinic acid a,c-diamide adenosyltransferase | ATP + Cob(I)yrinate a,c diamide + H+ => Adenosyl cobyrinate diamide + triphosphate(5-) | cytosol | 2.5.1.17 | ERR2221153.contigs.RAST.CDS.1086 | -
RZ5PP: alpha-ribazole 5-phosphate phosphatase | N1-(5-Phospho-alpha-D-ribosyl)-5,6-dimethylbenzimidazole + H2O => phosphate + N1-(alpha-D-ribosyl)-5,6-dimethylbenzimidazole | cytosol | 3.1.3.- | - | -
UPP3MT: uroporphyrinogen methyltransferase | 2 S-Adenosyl-L-methionine + Uroporphyrinogen III => 2 S-Adenosyl-L-homocysteine + dihydrosirohydrochlorin + H+ | cytosol | 2.1.1.107 | - | -
SHCHD2: sirohydrochlorin dehydrogenase (NAD) | dihydrosirohydrochlorin + NAD+ => H+ + NADH + sirohydrochlorin | cytosol | 1.3.1.76, 2.1.1.107 | - | -
SHCHF: sirohydrochlorin ferrochelatase | Fe2+ + sirohydrochlorin => 3 H+ + Siroheme | cytosol | 2.1.1.107, 1.3.1.76, 4.99.1.4 | - | -